Organism: Spizaetus tyrannus. Proteins placed by automatic annotation (unreviewed entries).

Sub-pathway: myo-inositol from D-glucose 6-phosphate
Step 1 of 2: inositol-3-phosphate synthase (EC 5.5.1.4). Genes: Isyna1a (SPITYR_R15327, A0A7L0CFD5)
  D-glucose 6-phosphate = 1D-myo-inositol 3-phosphate [RHEA:10716]
Step 2 of 2: inositol-phosphate phosphatase (EC 3.1.3.25). Genes: Impa2 (SPITYR_R10699, A0A7L0BNQ1)
  a myo-inositol phosphate + H2O = myo-inositol + phosphate [RHEA:24056]

Not placed at a step:
Other members. Genes: Impa1 (SPITYR_R09697, A0A7L0C1U2)

Pathway: myo-inositol biosynthesis (polyol metabolism) in Spizaetus tyrannus.
